One subsystem of AGORA2 Acidobacterium capsulatum ATCC 51196, a genome-scale metabolic model of Acidobacterium capsulatum ATCC 51196, version 2.01: 119 reactions and 21 genes.

1. enoyl-[acyl-carrier-protein] reductase (NADH) (n-C10:0), EC 1.3.1.9
   H+ + NADH + trans-Dec-2-enoyl-[acyl-carrier protein] => Decanoyl-ACP (n-C10:0ACP) + NAD+  (cytosol)
   Genes: ACP_RS04830 or ACP_RS11685
   MetaNetX MNXR68768

2. 3-oxoacyl-[acyl-carrier-protein] synthase (n-C12:0), EC 2.3.1.41
   Decanoyl-ACP (n-C10:0ACP) + H+ + Malonyl-[acyl-carrier protein] => 3-Oxododecanoyl-[acyl-carrier protein] + acyl carrier protein + CO2  (cytosol)
   Genes: ACP_RS14480 and ACP_RS08520
   MetaNetX MNXR81381

3. 3-oxoacyl-[acyl-carrier-protein] reductase (n-C12:0), EC 1.1.1.100
   3-Oxododecanoyl-[acyl-carrier protein] + H+ + NADPH <=> (R)-3-Hydroxydodecanoyl-[acyl-carrier protein] + NADP+  (cytosol)
   Genes: ACP_RS14345 or ACP_RS01025 or ACP_RS08590 or ACP_RS04500 or ACP_RS15780 or ACP_RS08290 or ACP_RS02170 or ACP_RS16235
   MetaNetX MNXR68184

4. Fatty-acyl-ACP synthase (n-C14:0ACP), reversed
   acyl carrier protein + CO2 + H2O + Myristoyl-ACP (n-C14:0ACP) + 2 NADP+ => Dodecanoyl-ACP (n-C12:0ACP) + 3 H+ + Malonyl-[acyl-carrier protein] + 2 NADPH  (cytosol)
   MetaNetX MNXR55397

5. 3-oxoacyl-[acyl-carrier-protein] synthase (n-C14:0), EC 2.3.1.41
   Dodecanoyl-ACP (n-C12:0ACP) + H+ + Malonyl-[acyl-carrier protein] => 3-Oxotetradecanoyl-[acyl-carrier protein] + acyl carrier protein + CO2  (cytosol)
   Genes: ACP_RS08520 and ACP_RS14480
   MetaNetX MNXR81382

6. 3-oxoacyl-[acyl-carrier-protein] reductase (n-C14:0), EC 1.1.1.100
   3-Oxotetradecanoyl-[acyl-carrier protein] + H+ + NADPH <=> (R)-3-Hydroxytetradecanoyl-[acyl-carrier protein] + NADP+  (cytosol)
   Genes: ACP_RS14345 or ACP_RS01025 or ACP_RS08590 or ACP_RS02170 or ACP_RS16235 or ACP_RS04500 or ACP_RS15780 or ACP_RS08290
   MetaNetX MNXR68185

7. 3-oxoacyl-[acyl-carrier-protein] synthase (n-C10:0), EC 2.3.1.41
   H+ + Malonyl-[acyl-carrier protein] + Octanoyl-ACP (n-C8:0ACP) => 3-Oxodecanoyl-[acyl-carrier protein] + acyl carrier protein + CO2  (cytosol)
   Genes: ACP_RS14480 and ACP_RS08520
   MetaNetX MNXR81380

8. 3-oxoacyl-[acyl-carrier-protein] reductase (n-C10:0), EC 1.1.1.100
   3-Oxodecanoyl-[acyl-carrier protein] + H+ + NADPH <=> (R)-3-Hydroxydecanoyl-[acyl-carrier protein] + NADP+  (cytosol)
   Genes: ACP_RS08590 or ACP_RS01025 or ACP_RS14345 or ACP_RS16235 or ACP_RS02170 or ACP_RS08290 or ACP_RS15780 or ACP_RS04500
   MetaNetX MNXR68183

9. 10-methyl-undecanoyl-ACPmalonyl-[acyl-carrier-protein] C-acyltransferase (decarboxylating), EC 2.3.1.41
   10-methyl-undecanoyl-ACP + H+ + Malonyl-[acyl-carrier protein] => 12-methyl-3-oxo-tridecanoyl-ACP + acyl carrier protein + CO2  (cytosol)
   Genes: ACP_RS14480 and ACP_RS08520
   MetaNetX MNXR47572

10. 12-methyl-3-oxo-tridecanoyl-ACPNADP+ oxidoreductase, EC 1.1.1.100
   12-methyl-3-oxo-tridecanoyl-ACP + H+ + NADPH <=> 12-methyl-3-hydroxy-tridecanoyl-ACP + NADP+  (cytosol)
   Genes: ACP_RS08290 or ACP_RS04500 or ACP_RS15780 or ACP_RS16235 or ACP_RS02170 or ACP_RS08590 or ACP_RS14345 or ACP_RS01025
   MetaNetX MNXR27700

11. 10-methyl-dodecanoyl-ACPmalonyl-[acyl-carrier-protein] C-acyltransferase (decarboxylating), EC 2.3.1.41
   10-methyl-dodecanoyl-ACP + H+ + Malonyl-[acyl-carrier protein] => 12-methyl-3-oxo-tetra-decanoyl-ACP + acyl carrier protein + CO2  (cytosol)
   Genes: ACP_RS14480 and ACP_RS08520
   MetaNetX MNXR47558

12. 12-methyl-3-oxo-tetra-decanoyl-ACPNADP+ oxidoreductase, EC 1.1.1.100
   12-methyl-3-oxo-tetra-decanoyl-ACP + H+ + NADPH <=> 12-methyl-3-hydroxy-tetra-decanoyl-ACP + NADP+  (cytosol)
   Genes: ACP_RS08290 or ACP_RS15780 or ACP_RS04500 or ACP_RS16235 or ACP_RS02170 or ACP_RS08590 or ACP_RS01025 or ACP_RS14345
   MetaNetX MNXR27650

13. 12-methyl-3-hydroxy-tetra-decanoyl-ACP hydro-lyase, EC 4.2.1.59
   12-methyl-3-hydroxy-tetra-decanoyl-ACP => 12-methyl-trans-tetra-dec-2-enoyl-ACP + H2O  (cytosol)
   MetaNetX MNXR27651

14. 12-methyl-trans-tetra-dec-2-enoyl-ACPNAD+ oxidoreductase (A-specific), EC 1.3.1.9
   12-methyl-trans-tetra-dec-2-enoyl-ACP + H+ + NADH => 12-methyl-tetra-decanoyl-ACP + NAD+  (cytosol)
   Genes: ACP_RS11685 or ACP_RS04830
   MetaNetX MNXR27711

15. 12-methyl-tetra-decanoyl-ACPmalonyl-[acyl-carrier-protein] C-acyltransferase (decarboxylating), EC 2.3.1.41
   12-methyl-tetra-decanoyl-ACP + H+ + Malonyl-[acyl-carrier protein] => 14-methyl-3-oxo-hexa-decanoyl-ACP + acyl carrier protein + CO2  (cytosol)
   Genes: ACP_RS08520 and ACP_RS14480
   MetaNetX MNXR47559

16. 14-methyl-3-oxo-hexa-decanoyl-ACPNADP+ oxidoreductase, EC 1.1.1.100
   14-methyl-3-oxo-hexa-decanoyl-ACP + H+ + NADPH <=> 14-methyl-3-hydroxy-hexa-decanoyl-ACP + NADP+  (cytosol)
   Genes: ACP_RS08590 or ACP_RS14345 or ACP_RS01025 or ACP_RS16235 or ACP_RS02170 or ACP_RS08290 or ACP_RS04500 or ACP_RS15780
   MetaNetX MNXR27654

17. 14-methyl-3-hydroxy-hexa-decanoyl-ACP hydro-lyase, EC 4.2.1.59
   14-methyl-3-hydroxy-hexa-decanoyl-ACP => 14-methyl-trans-hexa-dec-2-enoyl-ACP + H2O  (cytosol)
   MetaNetX MNXR27655

18. 14-methyl-trans-hexa-dec-2-enoyl-ACPNAD+ oxidoreductase (A-specific), EC 1.3.1.9
   14-methyl-trans-hexa-dec-2-enoyl-ACP + H+ + NADH => 14-methyl-hexa-decanoyl-ACP + NAD+  (cytosol)
   Genes: ACP_RS04830 or ACP_RS11685
   MetaNetX MNXR27712

19. 11-methyl-dodecanoyl-ACPmalonyl-[acyl-carrier-protein] C-acyltransferase (decarboxylating), EC 2.3.1.41
   11-methyl-dodecanoyl-ACP + H+ + Malonyl-[acyl-carrier protein] => 13-methyl-3-oxo-tetra-decanoyl-ACP + acyl carrier protein + CO2  (cytosol)
   Genes: ACP_RS14480 and ACP_RS08520
   MetaNetX MNXR47565

20. 13-methyl-3-oxo-tetra-decanoyl-ACPNADP+ oxidoreductase, EC 1.1.1.100
   13-methyl-3-oxo-tetra-decanoyl-ACP + H+ + NADPH <=> 13-methyl-3-hydroxy-tetra-decanoyl-ACP + NADP+  (cytosol)
   Genes: ACP_RS08290 or ACP_RS04500 or ACP_RS15780 or ACP_RS16235 or ACP_RS02170 or ACP_RS08590 or ACP_RS14345 or ACP_RS01025
   MetaNetX MNXR27675

21. 13-methyl-3-hydroxy-tetra-decanoyl-ACP hydro-lyase, EC 4.2.1.59
   13-methyl-3-hydroxy-tetra-decanoyl-ACP => 13-methyl-trans-tetra-dec-2-enoyl-ACP + H2O  (cytosol)
   MetaNetX MNXR27676

22. 13-methyl-trans-tetra-dec-2-enoyl-ACPNAD+ oxidoreductase (A-specific), EC 1.3.1.9
   13-methyl-trans-tetra-dec-2-enoyl-ACP + H+ + NADH => 13-methyl-tetra-decanoyl-ACP + NAD+  (cytosol)
   Genes: ACP_RS04830 or ACP_RS11685
   MetaNetX MNXR27717

23. 13-methyl-tetra-decanoyl-ACPmalonyl-[acyl-carrier-protein] C-acyltransferase (decarboxylating), EC 2.3.1.41
   13-methyl-tetra-decanoyl-ACP + H+ + Malonyl-[acyl-carrier protein] => 15-methyl-3-oxo-hexa-decanoyl-ACP + acyl carrier protein + CO2  (cytosol)
   Genes: ACP_RS14480 and ACP_RS08520
   MetaNetX MNXR47566

24. 15-methyl-3-oxo-hexa-decanoyl-ACPNADP+ oxidoreductase, EC 1.1.1.100
   15-methyl-3-oxo-hexa-decanoyl-ACP + H+ + NADPH <=> 15-methyl-3-hydroxy-hexa-decanoyl-ACP + NADP+  (cytosol)
   Genes: ACP_RS08290 or ACP_RS04500 or ACP_RS15780 or ACP_RS16235 or ACP_RS02170 or ACP_RS08590 or ACP_RS14345 or ACP_RS01025
   MetaNetX MNXR27679

25. 15-methyl-3-hydroxy-hexa-decanoyl-ACP hydro-lyase, EC 4.2.1.59
   15-methyl-3-hydroxy-hexa-decanoyl-ACP => 15-methyl-trans-hexa-dec-2-enoyl-ACP + H2O  (cytosol)
   MetaNetX MNXR27680

26. 15-methyl-trans-hexa-dec-2-enoyl-ACPNAD+ oxidoreductase (A-specific), EC 1.3.1.9
   15-methyl-trans-hexa-dec-2-enoyl-ACP + H+ + NADH => 15-methyl-hexa-decanoyl-ACP + NAD+  (cytosol)
   Genes: ACP_RS11685 or ACP_RS04830
   MetaNetX MNXR27718

27. 12-methyl-tridecanoyl-ACPmalonyl-[acyl-carrier-protein] C-acyltransferase (decarboxylating), EC 2.3.1.41
   12-methyl-tridecanoyl-ACP + H+ + Malonyl-[acyl-carrier protein] => 14-methyl-3-oxo-pentadecanoyl-ACP + acyl carrier protein + CO2  (cytosol)
   Genes: ACP_RS08520 and ACP_RS14480
   MetaNetX MNXR47573

28. 14-methyl-3-oxo-pentadecanoyl-ACPNADP+ oxidoreductase, EC 1.1.1.100
   14-methyl-3-oxo-pentadecanoyl-ACP + H+ + NADPH <=> 14-methyl-3-hydroxy-pentadecanoyl-ACP + NADP+  (cytosol)
   Genes: ACP_RS01025 or ACP_RS14345 or ACP_RS08590 or ACP_RS02170 or ACP_RS16235 or ACP_RS15780 or ACP_RS04500 or ACP_RS08290
   MetaNetX MNXR27704

29. 3-oxoacyl-[acyl-carrier-protein] synthase (n-C16:0), EC 2.3.1.41
   H+ + Malonyl-[acyl-carrier protein] + Myristoyl-ACP (n-C14:0ACP) => 3-Oxohexadecanoyl-[acyl-carrier protein] + acyl carrier protein + CO2  (cytosol)
   Genes: ACP_RS14480 and ACP_RS08520
   MetaNetX MNXR81383

30. 3-oxoacyl-[acyl-carrier-protein] reductase (n-C16:0), EC 1.1.1.100
   3-Oxohexadecanoyl-[acyl-carrier protein] + H+ + NADPH <=> R-3-hydroxypalmitoyl-[acyl-carrier protein] + NADP+  (cytosol)
   Genes: ACP_RS08290 or ACP_RS15780 or ACP_RS04500 or ACP_RS16235 or ACP_RS02170 or ACP_RS08590 or ACP_RS01025 or ACP_RS14345
   MetaNetX MNXR68186

31. 3-oxoacyl-[acyl-carrier-protein] synthase (n-C18:0), EC 2.3.1.41
   H+ + Malonyl-[acyl-carrier protein] + Palmitoyl-ACP (n-C16:0ACP) => 3-Oxooctadecanoyl-[acyl-carrier protein] + acyl carrier protein + CO2  (cytosol)
   Genes: ACP_RS14480 and ACP_RS08520
   MetaNetX MNXR79893

32. 3-oxoacyl-[acyl-carrier-protein] reductase (n-C18:0), EC 1.1.1.100
   3-Oxooctadecanoyl-[acyl-carrier protein] + H+ + NADPH <=> (R)-3-Hydroxyoctadecanoyl-[acyl-carrier protein] + NADP+  (cytosol)
   Genes: ACP_RS16235 or ACP_RS02170 or ACP_RS08290 or ACP_RS04500 or ACP_RS15780 or ACP_RS08590 or ACP_RS14345 or ACP_RS01025
   MetaNetX MNXR27735

33. 2-methylpropionyl-ACPmalonyl-[acyl-carrier-protein] C-acyltransferase (decarboxylating), EC 2.3.1.41
   2-methylpropionyl-ACP,isobutyryl-ACP + H+ + Malonyl-[acyl-carrier protein] => 4-methyl-3-oxo-pentanoyl-ACP + acyl carrier protein + CO2  (cytosol)
   Genes: ACP_RS14480 and ACP_RS08520
   MetaNetX MNXR47568

34. 4-methyl-3-oxo-pentanoyl-ACPNADP+ oxidoreductase, EC 1.1.1.100
   4-methyl-3-oxo-pentanoyl-ACP + H+ + NADPH <=> 4-methyl-3-hydroxy-pentanoyl-ACP + NADP+  (cytosol)
   Genes: ACP_RS08590 or ACP_RS01025 or ACP_RS14345 or ACP_RS08290 or ACP_RS15780 or ACP_RS04500 or ACP_RS16235 or ACP_RS02170
   MetaNetX MNXR27684

35. 3-methylbutanoyl-ACPmalonyl-[acyl-carrier-protein] C-acyltransferase (decarboxylating), EC 2.3.1.41
   3-methylbutanoyl-ACP,isovaleryl-ACP + H+ + Malonyl-[acyl-carrier protein] => 5-methyl-3-oxo-hexanoyl-ACP + acyl carrier protein + CO2  (cytosol)
   Genes: ACP_RS08520 and ACP_RS14480
   MetaNetX MNXR47561

36. 5-methyl-3-oxo-hexanoyl-ACPNADP+ oxidoreductase, EC 1.1.1.100
   5-methyl-3-oxo-hexanoyl-ACP + H+ + NADPH <=> 5-methyl-3-hydroxy-hexanoyl-ACP + NADP+  (cytosol)
   Genes: ACP_RS08290 or ACP_RS15780 or ACP_RS04500 or ACP_RS16235 or ACP_RS02170 or ACP_RS08590 or ACP_RS01025 or ACP_RS14345
   MetaNetX MNXR27659

37. 5-methyl-3-hydroxy-hexanoyl-ACP hydro-lyase, EC 4.2.1.59
   5-methyl-3-hydroxy-hexanoyl-ACP => 5-methyl-trans-hex-2-enoyl-ACP + H2O  (cytosol)
   MetaNetX MNXR27660

38. 5-methyl-trans-hex-2-enoyl-ACPNAD+ oxidoreductase (A-specific), EC 1.3.1.9
   5-methyl-trans-hex-2-enoyl-ACP + H+ + NADH => 5-methyl-hexanoyl-ACP + NAD+  (cytosol)
   Genes: ACP_RS11685 or ACP_RS04830
   MetaNetX MNXR27713

39. 5-methyl-hexanoyl-ACPmalonyl-[acyl-carrier-protein] C-acyltransferase (decarboxylating), EC 2.3.1.41
   5-methyl-hexanoyl-ACP + H+ + Malonyl-[acyl-carrier protein] => 7-methyl-3-oxo-octanoyl-ACP + acyl carrier protein + CO2  (cytosol)
   Genes: ACP_RS08520 and ACP_RS14480
   MetaNetX MNXR47562

40. 7-methyl-3-oxo-octanoyl-ACPNADP+ oxidoreductase, EC 1.1.1.100
   7-methyl-3-oxo-octanoyl-ACP + H+ + NADPH <=> 7-methyl-3-hydroxy-octanoyl-ACP + NADP+  (cytosol)
   Genes: ACP_RS15780 or ACP_RS04500 or ACP_RS08290 or ACP_RS02170 or ACP_RS16235 or ACP_RS01025 or ACP_RS14345 or ACP_RS08590
   MetaNetX MNXR27663

41. 7-methyl-3-hydroxy-octanoyl-ACP hydro-lyase, EC 4.2.1.59
   7-methyl-3-hydroxy-octanoyl-ACP => 7-methyl-trans-oct-2-enoyl-ACP + H2O  (cytosol)
   MetaNetX MNXR27664

42. 7-methyl-trans-oct-2-enoyl-ACPNAD+ oxidoreductase (A-specific), EC 1.3.1.9
   7-methyl-trans-oct-2-enoyl-ACP + H+ + NADH => 7-methyl-octanoyl-ACP + NAD+  (cytosol)
   Genes: ACP_RS04830 or ACP_RS11685
   MetaNetX MNXR27714

43. 7-methyl-octanoyl-ACPmalonyl-[acyl-carrier-protein] C-acyltransferase (decarboxylating), EC 2.3.1.41
   7-methyl-octanoyl-ACP + H+ + Malonyl-[acyl-carrier protein] => 9-methyl-3-oxo-decanoyl-ACP + acyl carrier protein + CO2  (cytosol)
   Genes: ACP_RS14480 and ACP_RS08520
   MetaNetX MNXR47563

44. 9-methyl-3-oxo-decanoyl-ACPNADP+ oxidoreductase, EC 1.1.1.100
   9-methyl-3-oxo-decanoyl-ACP + H+ + NADPH <=> 9-methyl-3-hydroxy-decanoyl-ACP + NADP+  (cytosol)
   Genes: ACP_RS01025 or ACP_RS14345 or ACP_RS08590 or ACP_RS02170 or ACP_RS16235 or ACP_RS15780 or ACP_RS04500 or ACP_RS08290
   MetaNetX MNXR27667

45. 9-methyl-3-hydroxy-decanoyl-ACP hydro-lyase, EC 4.2.1.59
   9-methyl-3-hydroxy-decanoyl-ACP => 9-methyl-trans-dec-2-enoyl-ACP + H2O  (cytosol)
   MetaNetX MNXR27668

46. 9-methyl-trans-dec-2-enoyl-ACPNAD+ oxidoreductase (A-specific), EC 1.3.1.9
   9-methyl-trans-dec-2-enoyl-ACP + H+ + NADH => 9-methyl-decanoyl-ACP + NAD+  (cytosol)
   Genes: ACP_RS11685 or ACP_RS04830
   MetaNetX MNXR27715

47. 9-methyl-decanoyl-ACPmalonyl-[acyl-carrier-protein] C-acyltransferase (decarboxylating), EC 2.3.1.41
   9-methyl-decanoyl-ACP + H+ + Malonyl-[acyl-carrier protein] => 11-methyl-3-oxo-dodecanoyl-ACP + acyl carrier protein + CO2  (cytosol)
   Genes: ACP_RS14480 and ACP_RS08520
   MetaNetX MNXR47564

48. 11-methyl-3-oxo-dodecanoyl-ACPNADP+ oxidoreductase, EC 1.1.1.100
   11-methyl-3-oxo-dodecanoyl-ACP + H+ + NADPH <=> 11-methyl-3-hydroxy-dodecanoyl-ACP + NADP+  (cytosol)
   Genes: ACP_RS15780 or ACP_RS04500 or ACP_RS08290 or ACP_RS02170 or ACP_RS16235 or ACP_RS01025 or ACP_RS14345 or ACP_RS08590
   MetaNetX MNXR27671

49. 11-methyl-3-hydroxy-dodecanoyl-ACP hydro-lyase, EC 4.2.1.59
   11-methyl-3-hydroxy-dodecanoyl-ACP => 11-methyl-trans-dodec-2-enoyl-ACP + H2O  (cytosol)
   MetaNetX MNXR27672

50. 11-methyl-trans-dodec-2-enoyl-ACPNAD+ oxidoreductase (A-specific), EC 1.3.1.9
   11-methyl-trans-dodec-2-enoyl-ACP + H+ + NADH => 11-methyl-dodecanoyl-ACP + NAD+  (cytosol)
   Genes: ACP_RS11685 or ACP_RS04830
   MetaNetX MNXR27716

51. 4-methyl-3-oxo-hexanoyl-ACPmalonyl-[acyl-carrier-protein] C-acyltransferase (decarboxylating), EC 2.3.1.41
   2-methylbutanoyl-ACP,2-methylbutyryl-ACP + H+ + Malonyl-[acyl-carrier protein] => 4-methyl-3-oxo-hexanoyl-ACP + acyl carrier protein + CO2  (cytosol)
   Genes: ACP_RS08520 and ACP_RS14480
   MetaNetX MNXR47554

52. 4-methyl-3-oxo-hexanoyl-ACPNADP+ oxidoreductase, EC 1.1.1.100
   4-methyl-3-oxo-hexanoyl-ACP + H+ + NADPH <=> 4-methyl-3-hydroxy-hexanoyl-ACP + NADP+  (cytosol)
   Genes: ACP_RS16235 or ACP_RS02170 or ACP_RS08290 or ACP_RS04500 or ACP_RS15780 or ACP_RS08590 or ACP_RS14345 or ACP_RS01025
   MetaNetX MNXR27634

53. 4-methyl-3-hydroxy-hexanoyl-ACP hydro-lyase, EC 4.2.1.59
   4-methyl-3-hydroxy-hexanoyl-ACP => 4-methyl-trans-hex-2-enoyl-ACP + H2O  (cytosol)
   MetaNetX MNXR27635

54. 4-methyl-trans-hex-2-enoyl-ACPNAD+ oxidoreductase (A-specific), EC 1.3.1.9
   4-methyl-trans-hex-2-enoyl-ACP + H+ + NADH => 4-methyl-hexanoyl-ACP + NAD+  (cytosol)
   Genes: ACP_RS11685 or ACP_RS04830
   MetaNetX MNXR27707

55. 4-methyl-hexanoyl-ACPmalonyl-[acyl-carrier-protein] C-acyltransferase (decarboxylating), EC 2.3.1.41
   4-methyl-hexanoyl-ACP + H+ + Malonyl-[acyl-carrier protein] => 6-methyl-3-oxo-octanoyl-ACP + acyl carrier protein + CO2  (cytosol)
   Genes: ACP_RS08520 and ACP_RS14480
   MetaNetX MNXR47555

56. 6-methyl-3-oxo-octanoyl-ACPNADP+ oxidoreductase, EC 1.1.1.100
   6-methyl-3-oxo-octanoyl-ACP + H+ + NADPH <=> 6-methyl-3-hydroxy-octanoyl-ACP + NADP+  (cytosol)
   Genes: ACP_RS15780 or ACP_RS04500 or ACP_RS08290 or ACP_RS02170 or ACP_RS16235 or ACP_RS01025 or ACP_RS14345 or ACP_RS08590
   MetaNetX MNXR27638

57. 6-methyl-3-hydroxy-octanoyl-ACP hydro-lyase, EC 4.2.1.59
   6-methyl-3-hydroxy-octanoyl-ACP => 6-methyl-trans-oct-2-enoyl-ACP + H2O  (cytosol)
   MetaNetX MNXR27639

58. 6-methyl-trans-oct-2-enoyl-ACPNAD+ oxidoreductase (A-specific), EC 1.3.1.9
   6-methyl-trans-oct-2-enoyl-ACP + H+ + NADH => 6-methyl-octanoyl-ACP + NAD+  (cytosol)
   Genes: ACP_RS04830 or ACP_RS11685
   MetaNetX MNXR27708

59. 6-methyl-octanoyl-ACPmalonyl-[acyl-carrier-protein] C-acyltransferase (decarboxylating), EC 2.3.1.41
   6-methyl-octanoyl-ACP + H+ + Malonyl-[acyl-carrier protein] => 8-methyl-3-oxo-decanoyl-ACP + acyl carrier protein + CO2  (cytosol)
   Genes: ACP_RS08520 and ACP_RS14480
   MetaNetX MNXR47556

60. 8-methyl-3-oxo-decanoyl-ACPNADP+ oxidoreductase, EC 1.1.1.100
   8-methyl-3-oxo-decanoyl-ACP + H+ + NADPH <=> 8-methyl-3-hydroxy-decanoyl-ACP + NADP+  (cytosol)
   Genes: ACP_RS08290 or ACP_RS15780 or ACP_RS04500 or ACP_RS16235 or ACP_RS02170 or ACP_RS08590 or ACP_RS01025 or ACP_RS14345
   MetaNetX MNXR27642

61. 8-methyl-3-hydroxy-decanoyl-ACP hydro-lyase, EC 4.2.1.59
   8-methyl-3-hydroxy-decanoyl-ACP => 8-methyl-trans-dec-2-enoyl-ACP + H2O  (cytosol)
   MetaNetX MNXR27643

62. 8-methyl-trans-dec-2-enoyl-ACPNAD+ oxidoreductase (A-specific), EC 1.3.1.9
   8-methyl-trans-dec-2-enoyl-ACP + H+ + NADH => 8-methyl-decanoyl-ACP + NAD+  (cytosol)
   Genes: ACP_RS04830 or ACP_RS11685
   MetaNetX MNXR27709

63. 8-methyl-decanoyl-ACPmalonyl-[acyl-carrier-protein] C-acyltransferase (decarboxylating), EC 2.3.1.41
   8-methyl-decanoyl-ACP + H+ + Malonyl-[acyl-carrier protein] => 10-methyl-3-oxo-dodecanoyl-ACP + acyl carrier protein + CO2  (cytosol)
   Genes: ACP_RS08520 and ACP_RS14480
   MetaNetX MNXR47557

64. 10-methyl-3-oxo-dodecanoyl-ACPNADP+ oxidoreductase, EC 1.1.1.100
   10-methyl-3-oxo-dodecanoyl-ACP + H+ + NADPH <=> 10-methyl-3-hydroxy-dodecanoyl-ACP + NADP+  (cytosol)
   Genes: ACP_RS15780 or ACP_RS04500 or ACP_RS08290 or ACP_RS02170 or ACP_RS16235 or ACP_RS01025 or ACP_RS14345 or ACP_RS08590
   MetaNetX MNXR27646

65. 10-methyl-3-hydroxy-dodecanoyl-ACP hydro-lyase, EC 4.2.1.59
   10-methyl-3-hydroxy-dodecanoyl-ACP => 10-methyl-trans-dodec-2-enoyl-ACP + H2O  (cytosol)
   MetaNetX MNXR27647

66. 10-methyl-trans-dodec-2-enoyl-ACPNAD+ oxidoreductase (A-specific), EC 1.3.1.9
   10-methyl-trans-dodec-2-enoyl-ACP + H+ + NADH => 10-methyl-dodecanoyl-ACP + NAD+  (cytosol)
   Genes: ACP_RS04830 or ACP_RS11685
   MetaNetX MNXR27710

67. 4-methyl-pentanoyl-ACPmalonyl-[acyl-carrier-protein] C-acyltransferase (decarboxylating), EC 2.3.1.41
   4-methyl-pentanoyl-ACP + H+ + Malonyl-[acyl-carrier protein] => 6-methyl-3-oxo-heptanoyl-ACP + acyl carrier protein + CO2  (cytosol)
   Genes: ACP_RS14480 and ACP_RS08520
   MetaNetX MNXR47569

68. 6-methyl-3-oxo-heptanoyl-ACPNADP+ oxidoreductase, EC 1.1.1.100
   6-methyl-3-oxo-heptanoyl-ACP + H+ + NADPH <=> 6-methyl-3-hydroxy-heptanoyl-ACP + NADP+  (cytosol)
   Genes: ACP_RS14345 or ACP_RS01025 or ACP_RS08590 or ACP_RS02170 or ACP_RS16235 or ACP_RS04500 or ACP_RS15780 or ACP_RS08290
   MetaNetX MNXR27688

69. 3-oxoacyl-[acyl-carrier-protein] synthase (n-C6:0), EC 2.3.1.41
   Butyryl-ACP (n-C4:0ACP) + H+ + Malonyl-[acyl-carrier protein] => 3-Oxohexanoyl-[acyl-carrier protein] + acyl carrier protein + CO2  (cytosol)
   Genes: ACP_RS14480 and ACP_RS08520
   MetaNetX MNXR81385

70. 3-oxoacyl-[acyl-carrier-protein] reductase (n-C6:0), EC 1.1.1.100
   3-Oxohexanoyl-[acyl-carrier protein] + H+ + NADPH <=> (R)-3-Hydroxyhexanoyl-[acyl-carrier protein] + NADP+  (cytosol)
   Genes: ACP_RS08290 or ACP_RS04500 or ACP_RS15780 or ACP_RS16235 or ACP_RS02170 or ACP_RS08590 or ACP_RS14345 or ACP_RS01025
   MetaNetX MNXR68190

71. 6-methyl-heptanoyl-ACPmalonyl-[acyl-carrier-protein] C-acyltransferase (decarboxylating), EC 2.3.1.41
   6-methyl-heptanoyl-ACP + H+ + Malonyl-[acyl-carrier protein] => 8-methyl-3-oxo-nonanoyl-ACP + acyl carrier protein + CO2  (cytosol)
   Genes: ACP_RS08520 and ACP_RS14480
   MetaNetX MNXR47570

72. 8-methyl-3-oxo-nonanoyl-ACPNADP+ oxidoreductase, EC 1.1.1.100
   8-methyl-3-oxo-nonanoyl-ACP + H+ + NADPH <=> 8-methyl-3-hydroxy-nonanoyl-ACP + NADP+  (cytosol)
   Genes: ACP_RS08290 or ACP_RS15780 or ACP_RS04500 or ACP_RS16235 or ACP_RS02170 or ACP_RS08590 or ACP_RS01025 or ACP_RS14345
   MetaNetX MNXR27692

73. 3-oxoacyl-[acyl-carrier-protein] synthase (n-C8:0), EC 2.3.1.41
   H+ + Hexanoyl-ACP (n-C6:0ACP) + Malonyl-[acyl-carrier protein] => 3-Oxooctanoyl-[acyl-carrier protein] + acyl carrier protein + CO2  (cytosol)
   Genes: ACP_RS08520 and ACP_RS14480
   MetaNetX MNXR81386

74. 3-oxoacyl-[acyl-carrier-protein] reductase (n-C8:0), EC 1.1.1.100
   3-Oxooctanoyl-[acyl-carrier protein] + H+ + NADPH <=> (R)-3-Hydroxyoctanoyl-[acyl-carrier protein] + NADP+  (cytosol)
   Genes: ACP_RS04500 or ACP_RS15780 or ACP_RS08290 or ACP_RS02170 or ACP_RS16235 or ACP_RS14345 or ACP_RS01025 or ACP_RS08590
   MetaNetX MNXR68191

75. 8-methyl-nonanoyl-ACPmalonyl-[acyl-carrier-protein] C-acyltransferase (decarboxylating), EC 2.3.1.41
   8-methyl-nonanoyl-ACP + H+ + Malonyl-[acyl-carrier protein] => 10-methyl-3-oxo-undecanoyl-ACP + acyl carrier protein + CO2  (cytosol)
   Genes: ACP_RS14480 and ACP_RS08520
   MetaNetX MNXR47571

76. 10-methyl-3-oxo-undecanoyl-ACPNADP+ oxidoreductase, EC 1.1.1.100
   10-methyl-3-oxo-undecanoyl-ACP + H+ + NADPH <=> 10-methyl-3-hydroxy-undecanoyl-ACP + NADP+  (cytosol)
   Genes: ACP_RS08590 or ACP_RS14345 or ACP_RS01025 or ACP_RS16235 or ACP_RS02170 or ACP_RS08290 or ACP_RS04500 or ACP_RS15780
   MetaNetX MNXR27696

77. beta-ketoacyl-ACP synthase, EC 2.3.1.41
   Acetyl-ACP + H+ + Malonyl-[acyl-carrier protein] => acyl carrier protein + Acetoacetyl-ACP + CO2  (cytosol)
   Genes: ACP_RS08520 and ACP_RS14480
   MetaNetX MNXR83172

78. 3-oxoacyl-[acyl-carrier-protein] reductase (n-C4:0), EC 1.1.1.100
   Acetoacetyl-ACP + H+ + NADPH <=> (3R)-3-Hydroxyacyl-[acyl-carrier protein] + NADP+  (cytosol)
   Genes: ACP_RS01025 or ACP_RS14345 or ACP_RS08590 or ACP_RS02170 or ACP_RS16235 or ACP_RS15780 or ACP_RS04500 or ACP_RS08290
   MetaNetX MNXR74285

79. 10-methyl-trans-undec-2-enoyl-ACPNAD+ oxidoreductase (A-specific), EC 1.3.1.9
   10-methyl-trans-undec-2-enoyl-ACP + H+ + NADH => 10-methyl-undecanoyl-ACP + NAD+  (cytosol)
   Genes: ACP_RS04830 or ACP_RS11685
   MetaNetX MNXR27722

80. enoyl-[acyl-carrier-protein] reductase (NADH) (n-C12:0), EC 1.3.1.9
   H+ + NADH + trans-Dodec-2-enoyl-[acyl-carrier protein] => Dodecanoyl-ACP (n-C12:0ACP) + NAD+  (cytosol)
   Genes: ACP_RS04830 or ACP_RS11685
   MetaNetX MNXR68770

81. 12-methyl-trans-tridec-2-enoyl-ACPNAD+ oxidoreductase (A-specific), EC 1.3.1.9
   12-methyl-trans-tridec-2-enoyl-ACP + H+ + NADH => 12-methyl-tridecanoyl-ACP + NAD+  (cytosol)
   Genes: ACP_RS11685 or ACP_RS04830
   MetaNetX MNXR27723

82. enoyl-[acyl-carrier-protein] reductase (NADH) (n-C14:0), EC 1.3.1.9
   H+ + NADH + trans-Tetradec-2-enoyl-[acyl-carrier protein] => Myristoyl-ACP (n-C14:0ACP) + NAD+  (cytosol)
   Genes: ACP_RS11685 or ACP_RS04830
   MetaNetX MNXR68773

83. 14-methyl-trans-pentadec-2-enoyl-ACPNAD+ oxidoreductase (A-specific), EC 1.3.1.9
   14-methyl-trans-pentadec-2-enoyl-ACP + H+ + NADH => 14-methyl-pentadecanoyl-ACP + NAD+  (cytosol)
   Genes: ACP_RS04830 or ACP_RS11685
   MetaNetX MNXR27724

84. enoyl-[acyl-carrier-protein] reductase (NADH) (n-C16:0), EC 1.3.1.9
   H+ + NADH + trans-Hexadec-2-enoyl-[acyl-carrier protein] => NAD+ + Palmitoyl-ACP (n-C16:0ACP)  (cytosol)
   Genes: ACP_RS04830 or ACP_RS11685
   MetaNetX MNXR74372

85. enoyl-[acyl-carrier-protein] reductase (NADH) (n-C18:0), EC 1.3.1.9
   H+ + NADH + trans-octadec-2-enoyl-[acyl-carrier protein] => NAD+ + Octadecanoyl-ACP (n-C18:0ACP)  (cytosol)
   Genes: ACP_RS11685 or ACP_RS04830
   MetaNetX MNXR27738

86. enoyl-[acyl-carrier-protein] reductase (NADH) (n-C4:0), EC 1.3.1.9
   But-2-enoyl-[acyl-carrier protein] + H+ + NADH => Butyryl-ACP (n-C4:0ACP) + NAD+  (cytosol)
   Genes: ACP_RS04830 or ACP_RS11685

87. 4-methyl-trans-pent-2-enoyl-ACPNAD+ oxidoreductase (A-specific), EC 1.3.1.9
   4-methyl-trans-pent-2-enoyl-ACP + H+ + NADH => 4-methyl-pentanoyl-ACP + NAD+  (cytosol)
   Genes: ACP_RS04830 or ACP_RS11685
   MetaNetX MNXR27719

88. enoyl-[acyl-carrier-protein] reductase (NADH) (n-C6:0), EC 1.3.1.9
   H+ + NADH + trans-Hex-2-enoyl-[acyl-carrier protein] => Hexanoyl-ACP (n-C6:0ACP) + NAD+  (cytosol)
   Genes: ACP_RS11685 or ACP_RS04830
   MetaNetX MNXR68780

89. 6-methyl-trans-hept-2-enoyl-ACPNAD+ oxidoreductase (A-specific), EC 1.3.1.9
   6-methyl-trans-hept-2-enoyl-ACP + H+ + NADH => 6-methyl-heptanoyl-ACP + NAD+  (cytosol)
   Genes: ACP_RS04830 or ACP_RS11685
   MetaNetX MNXR27720

90. enoyl-[acyl-carrier-protein] reductase (NADH) (n-C8:0), EC 1.3.1.9
   H+ + NADH + trans-Oct-2-enoyl-[acyl-carrier protein] => NAD+ + Octanoyl-ACP (n-C8:0ACP)  (cytosol)
   Genes: ACP_RS04830 or ACP_RS11685
   MetaNetX MNXR68782

91. 8-methyl-trans-non-2-enoyl-ACPNAD+ oxidoreductase (A-specific), EC 1.3.1.9
   8-methyl-trans-non-2-enoyl-ACP + H+ + NADH => 8-methyl-nonanoyl-ACP + NAD+  (cytosol)
   Genes: ACP_RS11685 or ACP_RS04830
   MetaNetX MNXR27721

92. 3-hydroxyacyl-CoA dehydratase (3-hydroxyisobutyryl-CoA), EC 4.2.1.17
   2-Methylprop-2-enoyl-CoA + H2O => (S)-3-Hydroxyisobutyryl-CoA  (cytosol)
   Genes: ACP_RS07975 or ACP_RS11100
   MetaNetX MNXR32870

93. 2-Methylprop-2-enoyl-CoA (2-Methylbut-2-enoyl-CoA), EC 4.2.1.17
   2-methylcrotonoyl-CoA(4-) + H2O <=> (2S,3S)-3-hydroxy-2-methylbutanoyl-CoA(4-)  (cytosol)
   Genes: (ACP_RS07975 or ACP_RS11100) or ACP_RS05000
   MetaNetX MNXR1873

94. 3-hydroxyacyl-CoA dehydrogenase (2-Methylacetoacetyl-CoA), EC 1.1.1.35
   (2S,3S)-3-hydroxy-2-methylbutanoyl-CoA(4-) + NAD+ <=> 2-methylacetoacetyl-CoA(4-) + H+ + NADH  (cytosol)
   Genes: ACP_RS05000 and ACP_RS05000
   MetaNetX MNXR2909

95. Fatty-Acid- Coenzyme A Ligase (Tetradecanoate), EC 6.2.1.3
   ATP + CoA + tetradecanoate (n-C14:0) => AMP + Diphosphate + Tetradecanoyl-CoA (n-C14:0CoA)  (cytosol)
   Genes: ACP_RS05500 or ACP_RS05530 or ACP_RS05525 or ACP_RS05540 or ACP_RS03925 or ACP_RS12885

96. C160 Fatty Acid Activation, EC 6.2.1.3
   ATP + CoA + Hexadecanoate (n-C16:0) => AMP + Palmitoyl-CoA (n-C16:0CoA) + Diphosphate  (cytosol)
   Genes: ACP_RS03925 or ACP_RS12885 or ACP_RS05540 or ACP_RS05500 or ACP_RS05530 or ACP_RS05525

97. Fatty-Acid- Coenzyme A Ligase (Hexadecenoate)
   ATP + CoA + Hexadecenoate (n-C16:1) <=> AMP + Hexadecenoyl-CoA (n-C16:1CoA) + Diphosphate  (cytosol)
   Genes: ACP_RS03925 or ACP_RS12885 or ACP_RS05540 or ACP_RS05530 or ACP_RS05500 or ACP_RS05525
   MetaNetX MNXR99156

98. C180 Fatty Acid Activation, EC 6.2.1.3
   ATP + CoA + octadecanoate (n-C18:0) => AMP + Diphosphate + Stearoyl-CoA (n-C18:0CoA)  (cytosol)
   Genes: ACP_RS05525 or ACP_RS05500 or ACP_RS05530 or ACP_RS12885 or ACP_RS03925 or ACP_RS05540

99. C181 Fatty Acid Activation, EC 6.2.1.3
   ATP + CoA + octadecenoate (n-C18:1) => AMP + Octadecenoyl-CoA (n-C18:1CoA) + Diphosphate  (cytosol)
   Genes: ACP_RS05500 or ACP_RS05530 or ACP_RS05525 or ACP_RS05540 or ACP_RS03925 or ACP_RS12885

100. fatty-acid--CoA ligase (ANTEISO15), EC 6.2.1.3
   ATP + CoA + Fatty acid (Anteiso-C15:0) <=> fa4coa,Anteiso-C15:0 CoA Anteisopentadecanoyl-CoA + AMP + Diphosphate  (cytosol)
   Genes: ACP_RS05540 or ACP_RS12885 or ACP_RS03925 or ACP_RS05525 or ACP_RS05500 or ACP_RS05530
   MetaNetX MNXR27602

101. fatty-acid--CoA ligase (ANTEISO17), EC 6.2.1.3
   ATP + CoA + Fatty acid (Anteiso-C17:0) <=> fa12coa,Anteiso-C17:0 CoA Anteisoheptadecanoyl-CoA + AMP + Diphosphate  (cytosol)
   Genes: ACP_RS05530 or ACP_RS05500 or ACP_RS05525 or ACP_RS03925 or ACP_RS12885 or ACP_RS05540
   MetaNetX MNXR27605

102. fatty-acid--CoA ligase (ISO14), EC 6.2.1.3
   ATP + CoA + Fatty acid (Iso-C14:0) <=> AMP + fa1coa,Iso-C14:0 CoA Isotetradecanoyl-CoA + Diphosphate  (cytosol)
   Genes: ACP_RS03925 or ACP_RS12885 or ACP_RS05540 or ACP_RS05500 or ACP_RS05530 or ACP_RS05525
   MetaNetX MNXR27601

103. fatty-acid--CoA ligase (ISO15), EC 6.2.1.3
   ATP + CoA + Fatty acid (Iso-C15:0) <=> AMP + fa3coa,Iso-C15:0 CoA Isopentadecanoyl-CoA + Diphosphate  (cytosol)
   Genes: ACP_RS05500 or ACP_RS05530 or ACP_RS05525 or ACP_RS05540 or ACP_RS03925 or ACP_RS12885
   MetaNetX MNXR27603

104. fatty-acid--CoA ligase (ISO16), EC 6.2.1.3
   ATP + CoA + Fatty acid (iso-C16:0) <=> AMP + fa6coa,Iso-C16:0 CoA Isohexadecanoyl-CoA + Diphosphate  (cytosol)
   Genes: ACP_RS05540 or ACP_RS03925 or ACP_RS12885 or ACP_RS05500 or ACP_RS05530 or ACP_RS05525
   MetaNetX MNXR27604

105. fatty-acid--CoA ligase (ISO17), EC 6.2.1.3
   ATP + CoA + Fatty acid (Iso-C17:0) <=> AMP + fa11coa, Iso-C17:0 CoA Isoheptadecanoyl-CoA + Diphosphate  (cytosol)
   Genes: ACP_RS05540 or ACP_RS03925 or ACP_RS12885 or ACP_RS05500 or ACP_RS05530 or ACP_RS05525
   MetaNetX MNXR27606

106. 3-hydroxyacyl-CoA dehydrogenase (acetoacetyl-CoA), EC 1.1.1.35
   Acetoacetyl-CoA + H+ + NADH <=> (S)-3-hydroxybutanoyl-CoA(4-) + NAD+  (cytosol)
   Genes: ACP_RS05000 and ACP_RS05000
   MetaNetX MNXR2899

107. 3-hydroxyacyl-CoA dehydratase (3-hydroxybutanoyl-CoA), EC 4.2.1.17
   (S)-3-hydroxybutanoyl-CoA(4-) <=> crotonoyl-CoA(4-) + H2O  (cytosol)
   Genes: ACP_RS07975 or ACP_RS11100
   MetaNetX MNXR1863

108. 3-hydroxyacyl-CoA dehydrogenase (3-oxohexanoyl-CoA), EC 1.1.1.35
   3-Oxohexanoyl-CoA + H+ + NADH <=> (S)-3-Hydroxyhexanoyl-CoA + NAD+  (cytosol)
   Genes: ACP_RS05000 and ACP_RS05000
   MetaNetX MNXR2901

109. 3-hydroxyacyl-CoA dehydrogenase (3-oxooctanoyl-CoA), EC 1.1.1.35
   3-Oxooctanoyl-CoA + H+ + NADH <=> (S)-3-Hydroxyoctanoyl-CoA + NAD+  (cytosol)
   Genes: ACP_RS05000 and ACP_RS05000
   MetaNetX MNXR2902

110. 3-hydroxyacyl-CoA dehydratase (3-hydroxyoctanoyl-CoA), EC 4.2.1.17
   (S)-3-Hydroxyoctanoyl-CoA <=> H2O + trans-Oct-2-enoyl-CoA  (cytosol)
   Genes: ACP_RS07975 or ACP_RS11100
   MetaNetX MNXR1867

111. 3-hydroxyacyl-CoA dehydrogenase (3-oxodecanoyl-CoA), EC 1.1.1.35
   3-Oxodecanoyl-CoA + H+ + NADH <=> (S)-3-Hydroxydecanoyl-CoA + NAD+  (cytosol)
   Genes: ACP_RS05000 and ACP_RS05000
   MetaNetX MNXR2903

112. 3-hydroxyacyl-CoA dehydratase (3-hydroxydecanoyl-CoA), EC 4.2.1.17
   (S)-3-Hydroxydecanoyl-CoA <=> trans-Dec-2-enoyl-CoA + H2O  (cytosol)
   Genes: ACP_RS11100 or ACP_RS07975
   MetaNetX MNXR1868

113. 3-hydroxyacyl-CoA dehydrogenase (3-oxododecanoyl-CoA), EC 1.1.1.35
   3-Oxododecanoyl-CoA + H+ + NADH <=> (S)-3-Hydroxydodecanoyl-CoA + NAD+  (cytosol)
   Genes: ACP_RS05000 and ACP_RS05000
   MetaNetX MNXR2904

114. 3-hydroxyacyl-CoA dehydratase (3-hydroxydodecanoyl-CoA), EC 4.2.1.17
   (S)-3-Hydroxydodecanoyl-CoA <=> trans-Dodec-2-enoyl-CoA + H2O  (cytosol)
   Genes: ACP_RS07975 or ACP_RS11100
   MetaNetX MNXR1869

115. 3-hydroxyacyl-CoA dehydrogenase (3-oxotetradecanoyl-CoA), EC 1.1.1.35
   3-Oxotetradecanoyl-CoA + H+ + NADH <=> (S)-3-Hydroxytetradecanoyl-CoA + NAD+  (cytosol)
   Genes: ACP_RS05000 and ACP_RS05000
   MetaNetX MNXR2905

116. 3-hydroxyacyl-CoA dehydratase (3-hydroxytetradecanoyl-CoA), EC 4.2.1.17
   (S)-3-Hydroxytetradecanoyl-CoA <=> H2O + trans-Tetradec-2-enoyl-CoA  (cytosol)
   Genes: ACP_RS07975 or ACP_RS11100
   MetaNetX MNXR1870

117. 3-hydroxyacyl-CoA dehydrogenase (3-oxohexadecanoyl-CoA), EC 1.1.1.35
   3-oxopalmitoyl-CoA(4-) + H+ + NADH <=> (S)-3-Hydroxyhexadecanoyl-CoA + NAD+  (cytosol)
   Genes: ACP_RS05000 and ACP_RS05000
   MetaNetX MNXR2906

118. 3-hydroxyacyl-CoA dehydratase (3-hydroxyhexadecanoyl-CoA), EC 4.2.1.17
   (S)-3-Hydroxyhexadecanoyl-CoA <=> H2O + trans-Hexadec-2-enoyl-CoA  (cytosol)
   Genes: ACP_RS07975 or ACP_RS11100
   MetaNetX MNXR1871

119. 3-hydroxyadipyl-CoA dehydrogenase (NADH), EC 1.1.1.35
   (3S)-3-Hydroxyadipyl-CoA + NAD+ => H+ + NADH + 3-Oxoadipyl-CoA  (cytosol)
   Genes: ACP_RS05000 and ACP_RS05000
   MetaNetX MNXR60328

Subsystem: Fatty acid synthesis